Pyrimidine degradation in Deferribacteraceae bacterium V6Fe1

Genome GCA_022813675.1 (Deferribacterota); 6 of 7 orthologous groups present.

- PncA, Ureidoacrylate amidohydrolase (COG1335; EC 3.5.1.110): DSN97_00725 (UOD34892.1, 182 aa), DSN97_11185 (UOD34690.1, 171 aa)
  (1) (Z)-3-ureidoacrylate + H2O + H(+) = (Z)-3-aminoacrylate + NH4(+) + CO2. (2) (Z)-2-methylureidoacrylate + H2O + H(+) = (Z)-2-methylaminoacrylate + NH4(+) + CO2
- RidA, Enamine deaminase RidA (COG0251; EC 3.5.99.10): DSN97_08765 (UOD34242.1, 125 aa)
  (1) 2-iminobutanoate + H2O = 2-oxobutanoate + NH4(+). (2) 2-iminopropanoate + H2O = pyruvate + NH4(+)
- NfnB, Malonic semialdehyde reductase (COG0778; EC 1.1.1.298): DSN97_07630 (UOD34032.1, 272 aa), DSN97_07645 (UOD34034.1, 171 aa), DSN97_11230 (UOD34699.1, 173 aa)
  3-hydroxypropanoate + NADP(+) = 3-oxopropanoate + NADPH + H(+)
- YdfG, 3-hydroxy acid dehydrogenase (COG4221; 1.1.1.298;EC 1.1.1.381): DSN97_00530 (UOD34854.1, 245 aa), DSN97_06460 (UOD33819.1, 237 aa)
  3-hydroxypropanoate + NADP(+) = 3-oxopropanoate + NADPH + H(+); L-allo-threonine + NADP(+) = aminoacetone + CO2 + NADPH
- RutF, NADH-flavin reductase (COG1853; EC 1.5.1.42): DSN97_06440 (UOD33815.1, 166 aa)
  FMNH2 + NAD(+) = FMN + NADH + 2 H(+)
- UraA, Xanthine/uracil permease (COG2233): DSN97_09310 (UOD34347.1, 411 aa)
Not found in this genome: SsuD (COG2141)
